# Lipid metabolism > sphingolipid biosynthesis > sphingolipid fatty acid 2-hydroxylase (FAH)

Organism: Elaeis guineensis
Source: MapMan bin assignment (PLAZA 5.0)

Genes assigned to this bin (4):
- p5.00_sc00165_p0021
- p5.00_sc00010_p0095
- p5.00_sc00159_p0030
- p5.00_sc00022_p0005

Identifier: 5.4.11
Parent bin: Lipid metabolism > sphingolipid biosynthesis
